23S rRNA modification in Faecalibacterium prausnitzii A2165

Genome GCF_002734145.1 (Clostridia); 7 of 12 orthologous groups present.

- RlmH, 23S rRNA pseudoU1915 N3-methylase RlmH (COG1576; EC 2.1.1.177): CG447_RS04500 (WP_005933115.1, 161 aa)
  pseudouridine(1915) in 23S rRNA + S-adenosyl-L-methionine = N(3)-methylpseudouridine(1915) in 23S rRNA + S-adenosyl-L-homocysteine + H(+)
- RlmK, 23S rRNA G2069 N7-methylase RlmK or C1962 C5-methylase RlmI (COG1092; EC 2.1.1.264): CG447_RS00620 (WP_005934487.1, 409 aa), CG447_RS10745 (WP_005934865.1, 291 aa)
  guanosine(2069) in 23S rRNA + S-adenosyl-L-methionine = N(2)-methylguanosine(2069) in 23S rRNA + S-adenosyl-L-homocysteine + H(+)
- RlmL, 23S rRNA G2445 N2-methylase RlmL (COG0116; EC 2.1.1.173): CG447_RS03850 (WP_005932117.1, 399 aa)
  guanosine(2445) in 23S rRNA + S-adenosyl-L-methionine = N(2)-methylguanosine(2445) in 23S rRNA + S-adenosyl-L-homocysteine + H(+)
- RlmN, 23S rRNA A2503 and tRNA A37 adenine C2-methylase RlmN (COG0820; EC 2.1.1.192): CG447_RS01915 (WP_005932700.1, 346 aa)
  (1) adenosine(2503) in 23S rRNA + 2 reduced [2Fe-2S]-[ferredoxin] + 2 S-adenosyl-L-methionine = 2-methyladenosine(2503) in 23S rRNA + 5'-deoxyadenosine + L-methionine + 2 oxidized [2Fe-2S]-[ferredoxin] + S-adenosyl-L-homocysteine. (2) adenosine(37) in tRNA + 2 reduced [2Fe-2S]-[ferredoxin] + 2 S-adenosyl-L-methionine = 2-methyladenosine(37) in tRNA + 5'-deoxyadenosine + L-methionine + 2 oxidized [2Fe-2S]-[ferredoxin] + S-adenosyl-L-homocysteine
- RlhA, 23S rRNA C2501 and tRNA U34 5'-hydroxylation protein RlhA/YrrN/YrrO (COG0826): CG447_RS03495 (WP_005932337.1, 689 aa), CG447_RS15060 (WP_035394990.1, 411 aa)
- RluA, 23S rRNA- or tRNA-specific pseudouridine synthase RluA (COG0564; EC 5.4.99.28;EC 5.4.99.29): CG447_RS00955 (WP_005934364.1, 314 aa), CG447_RS04010 (WP_005933373.1, 316 aa), CG447_RS08915 (WP_005929102.1, 253 aa), CG447_RS13200 (WP_005931027.1, 305 aa), CG447_RS13320 (WP_035393658.1, 336 aa)
  uridine(32) in tRNA = pseudouridine(32) in tRNA; uridine(746) in 23S rRNA = pseudouridine(746) in 23S rRNA
- MrnC, 23S rRNA maturation mini-RNase III (COG1939; EC 3.1.26.-): CG447_RS02765 (WP_035394406.1, 134 aa)
Not found in this genome: RlmE (COG0293), RlmF (COG3129), RlmJ (COG2961), RlmM (COG2933), YhaM (COG3481)
